Tryptophan metabolism - Desulfuromonas soudanensis
KEGG pathway des00380
Organism: Desulfuromonas soudanensis (Prokaryotes > Bacteria > Thermodesulfobacteriota > Desulfuromonas)
The steps and any description are KEGG's general ones. This genome's genes are matched to them by orthology.
Class: Metabolism > Amino acid metabolism

Reactions
- 3-Hydroxyanthranilate => Cinnavalininate. 2 3-Hydroxyanthranilate + 4 Oxygen <=> Cinnavalininate + 2 Superoxide + 2 Hydrogen peroxide + 2 H+ (R02670, EC 1.11.1.21). Catalysed by catalase-peroxidase: katG (DSOUD_1030).
- 2-Oxoadipate => Glutaryl-CoA. 2-Oxoadipate + CoA + NAD+ <=> Glutaryl-CoA + CO2 + NADH + H+ (R01933, EC 1.2.1.-). Catalysed by dihydrolipoyl dehydrogenase: lpdA-1 (DSOUD_2790); 2-oxoglutarate dehydrogenase E2 component (dihydrolipoamide succinyltransferase): sucB (DSOUD_3141).
- Crotonoyl-CoA => (S)-3-Hydroxybutanoyl-CoA. (S)-3-Hydroxybutanoyl-CoA <=> Crotonoyl-CoA + H2O (R03026, EC 4.2.1.17). Catalysed by 3-hydroxyacyl-CoA dehydrogenase / enoyl-CoA hydratase / 3-hydroxybutyryl-CoA epimerase: DSOUD_2782.
- (S)-3-Hydroxybutanoyl-CoA => Acetoacetyl-CoA. (S)-3-Hydroxybutanoyl-CoA + NAD+ <=> Acetoacetyl-CoA + NADH + H+ (R01975, EC 1.1.1.35). Catalysed by 3-hydroxyacyl-CoA dehydrogenase / enoyl-CoA hydratase / 3-hydroxybutyryl-CoA epimerase: DSOUD_2782.
- Acetoacetyl-CoA => Acetyl-CoA. 2 Acetyl-CoA <=> CoA + Acetoacetyl-CoA (R00238, EC 2.3.1.9). Catalysed by acetyl-CoA C-acetyltransferase: DSOUD_0307, DSOUD_0415, DSOUD_2896.
